# Glycosaminoglycan biosynthesis - keratan sulfate - Hyaena hyaena (striped hyena)
KEGG pathway hhv00533
Organism: Hyaena hyaena (striped hyena) (Eukaryotes > Animals > Mammals > Carnivora)
Projected from a reference pathway through KEGG orthologs, so not all of it need apply to this organism.
Class: Metabolism > Glycan biosynthesis and metabolism

[Genes]
  FUT8 (120238427): glycoprotein 6-alpha-L-fucosyltransferase [K00717; EC 2.4.1.68]
  B3GNT2 (120237169): N-acetyllactosaminide beta-1,3-N-acetylglucosaminyltransferase [K00741; EC 2.4.1.149]
  ST3GAL1 (120237048): beta-galactoside alpha-2,3-sialyltransferase (sialyltransferase 4A) [K00780; EC 2.4.3.2, 2.4.3.4]
  ST3GAL3 (120236084): N-acetyllactosaminide alpha-2,3-sialyltransferase (sialyltransferase 6) [K00781; EC 2.4.3.6]
  CHST1 (120228395): keratan sulfate 6-sulfotransferase 1 [K01022; EC 2.8.2.21]
  ST3GAL2 (120225269): beta-galactoside alpha-2,3-sialyltransferase (sialyltransferase 4B) [K03368; EC 2.4.3.2, 2.4.3.4]
  CHST2 (120221746): carbohydrate 6-sulfotransferase 2 [K04745; EC 2.8.2.-]
  CHST4 (120223698): carbohydrate 6-sulfotransferase 4 [K04746; EC 2.8.2.-]
  B4GALT1 (120241747): beta-1,4-galactosyltransferase 1 [K07966; EC 2.4.1.22, 2.4.1.90, 2.4.1.38, 2.4.1.-]
  B4GALT2 (120236082): beta-1,4-galactosyltransferase 2 [K07967; EC 2.4.1.22, 2.4.1.90, 2.4.1.38, 2.4.1.-]
  B4GALT3 (120241405): beta-1,4-galactosyltransferase 3 [K07968; EC 2.4.1.90, 2.4.1.38, 2.4.1.-]
  B4GALT4 (120223122): beta-1,4-galactosyltransferase 4 [K07969; EC 2.4.1.90, 2.4.1.275, 2.4.1.-]
  B3GNT7 (120233315): beta-1,3-N-acetylglucosaminyltransferase 7 [K09664; EC 2.4.1.-]
  120248189: carbohydrate 6-sulfotransferase 6 [K09671; EC 2.8.2.-]
